EMBL GEMs Sphingomonas pruni NBRC 15498: Pentose phosphate pathway
Organism: Sphingomonas pruni NBRC 15498
13 reactions and 15 genes.
The model file names no subsystems; reactions are grouped by the subsystem or pathway that their identifiers have in BiGG, VMH, KEGG or MetaCyc, so a group may be only a fragment of its pathway.

reaction | equation | compartment | EC | gene rule | PMID
FBA3: Sedoheptulose 1,7-bisphosphate D-glyceraldehyde-3-phosphate-lyase | Sedoheptulose 1,7-bisphosphate <-> Dihydroxyacetone phosphate + D-Erythrose 4-phosphate | cytosol | 4.1.2.13 | WP_066590014.1 | -
TALA: Transaldolase | Glyceraldehyde 3-phosphate + Sedoheptulose 7-phosphate <-> D-Erythrose 4-phosphate + D-Fructose 6-phosphate | cytosol | 2.2.1.2 | WP_066590457.1 | -
TKT2: Transketolase | D-Erythrose 4-phosphate + D-Xylulose 5-phosphate <-> D-Fructose 6-phosphate + Glyceraldehyde 3-phosphate | cytosol | 2.2.1.1 | WP_066590458.1 or (WP_066587761.1 and WP_084251037.1) | -
TKT1: Transketolase | Alpha-D-Ribose 5-phosphate + D-Xylulose 5-phosphate <-> Glyceraldehyde 3-phosphate + Sedoheptulose 7-phosphate | cytosol | 2.2.1.1 | WP_066590458.1 or (WP_066587761.1 and WP_084251037.1) | -
G6PDH2r: Glucose 6-phosphate dehydrogenase | D-Glucose 6-phosphate + NADP+ <-> 6-phospho-D-glucono-1,5-lactone + H+ + NADPH | cytosol | 1.1.1.49 | WP_066583485.1 | -
PGL: 6-phosphogluconolactonase | 6-phospho-D-glucono-1,5-lactone + H2O -> 6-Phospho-D-gluconate + H+ | cytosol | 3.1.1.31 | WP_066583486.1 or WP_084251029.1 | -
EDD: 6-phosphogluconate dehydratase | 6-Phospho-D-gluconate -> 2-Dehydro-3-deoxy-D-gluconate 6-phosphate + H2O | cytosol | 4.2.1.12 | WP_066583488.1 | -
EDA: 2-dehydro-3-deoxy-phosphogluconate aldolase | 2-Dehydro-3-deoxy-D-gluconate 6-phosphate -> Glyceraldehyde 3-phosphate + Pyruvate | cytosol | 4.1.2.55 | WP_066583493.1 | -
GND: Phosphogluconate dehydrogenase | 6-Phospho-D-gluconate + NADP+ -> CO2 + NADPH + D-Ribulose 5-phosphate | cytosol | 1.1.1.44 | WP_066590456.1 | -
RPE: Ribulose 5-phosphate 3-epimerase | D-Ribulose 5-phosphate <-> D-Xylulose 5-phosphate | cytosol | 5.1.3.1 | WP_066589454.1 | -
RPI: Ribose-5-phosphate isomerase | Alpha-D-Ribose 5-phosphate <-> D-Ribulose 5-phosphate | cytosol | 5.3.1.6 | WP_066588057.1 or WP_066590459.1 | -
G6PI: Glucose 6 phosphate isomerase | D-Glucose 6-phosphate <-> Beta D glucose 6 phosphate | cytosol | 5.3.1.9 | WP_066590131.1 | -
G6PBDH: Beta-D-Glucose-6-phosphate NADP+ 1-oxoreductase | NADP+ + Beta D glucose 6 phosphate -> 6-phospho-D-glucono-1,5-lactone + H+ + NADPH | cytosol | 1.1.1.49 | WP_066583485.1 | -